A KEGG organism pathway
Organism: Coprobacter secundus subsp. similis (Prokaryotes > Bacteria > Bacteroidota > Coprobacter)
Projected from a reference pathway through KEGG orthologs, so not all of it need apply to this organism.

Reaction sequence 1
1. L-Aspartate => 4-Phospho-L-aspartate. ATP + L-Aspartate <=> ADP + 4-Phospho-L-aspartate (R00480, EC 2.7.2.4). Catalysed by aspartate kinase: Cop2CBH44_08270; bifunctional aspartokinase / homoserine dehydrogenase 1: Cop2CBH44_26530.
2. 4-Phospho-L-aspartate => L-Aspartate 4-semialdehyde. L-Aspartate 4-semialdehyde + Orthophosphate + NADP+ <=> 4-Phospho-L-aspartate + NADPH + H+ (R02291, EC 1.2.1.11). Catalysed by aspartate-semialdehyde dehydrogenase: asd (Cop2CBH44_21180).
3. L-Aspartate 4-semialdehyde => (2S,4S)-4-Hydroxy-2,3,4,5-tetrahydrodipicolinate. L-Aspartate 4-semialdehyde + Pyruvate <=> (2S,4S)-4-Hydroxy-2,3,4,5-tetrahydrodipicolinate + H2O (R10147, EC 4.3.3.7). Catalysed by 4-hydroxy-tetrahydrodipicolinate synthase: dapA (Cop2CBH44_06820).
4. (2S,4S)-4-Hydroxy-2,3,4,5-tetrahydrodipicolinate => 2,3,4,5-Tetrahydrodipicolinate. 2,3,4,5-Tetrahydrodipicolinate + NAD+ + H2O <=> (2S,4S)-4-Hydroxy-2,3,4,5-tetrahydrodipicolinate + NADH + H+ (R04198, EC 1.17.1.8). Catalysed by 4-hydroxy-tetrahydrodipicolinate reductase: Cop2CBH44_22520. Alternatively: 2,3,4,5-Tetrahydrodipicolinate + NADP+ + H2O <=> (2S,4S)-4-Hydroxy-2,3,4,5-tetrahydrodipicolinate + NADPH + H+ (R04199, EC 1.17.1.8). Catalysed by 4-hydroxy-tetrahydrodipicolinate reductase: Cop2CBH44_22520.
5. 2,3,4,5-Tetrahydrodipicolinate <=> LL-2,6-Diaminoheptanedioate. LL-2,6-Diaminoheptanedioate + 2-Oxoglutarate <=> 2,3,4,5-Tetrahydrodipicolinate + L-Glutamate + H2O (R07613, EC 2.6.1.83). Catalysed by LL-diaminopimelate aminotransferase: dapL (Cop2CBH44_05430), Cop2CBH44_07050.
6. LL-2,6-Diaminoheptanedioate <=> meso-2,6-Diaminoheptanedioate (R02735, EC 5.1.1.7). Catalysed by diaminopimelate epimerase: dapF (Cop2CBH44_05420).
7. meso-2,6-Diaminoheptanedioate => L-Lysine. meso-2,6-Diaminoheptanedioate <=> L-Lysine + CO2 (R00451, EC 4.1.1.20). Catalysed by diaminopimelate decarboxylase: lysA (Cop2CBH44_08260).

Further reactions
  N-Succinyl-2-L-amino-6-oxoheptanedioate <=> N-Succinyl-LL-2,6-diaminoheptanedioate. N-Succinyl-LL-2,6-diaminoheptanedioate + 2-Oxoglutarate <=> N-Succinyl-2-L-amino-6-oxoheptanedioate + L-Glutamate (R04475, EC 2.6.1.17). Catalysed by acetylornithine/N-succinyldiaminopimelate aminotransferase: argD (Cop2CBH44_19800).
  L-2-Amino-6-oxoheptanedioate <=> meso-2,6-Diaminoheptanedioate. meso-2,6-Diaminoheptanedioate + NADP+ + H2O <=> L-2-Amino-6-oxoheptanedioate + Ammonia + NADPH + H+ (R02755, EC 1.4.1.16). Catalysed by diaminopimelate dehydrogenase: Cop2CBH44_30020.
  meso-2,6-Diaminoheptanedioate => UDP-N-acetylmuramoyl-L-alanyl-gamma-D-glutamyl-meso-2,6-diaminopimelate. ATP + UDP-N-acetylmuramoyl-L-alanyl-D-glutamate + meso-2,6-Diaminoheptanedioate <=> ADP + Orthophosphate + UDP-N-acetylmuramoyl-L-alanyl-gamma-D-glutamyl-meso-2,6-diaminopimelate (R02788, EC 6.3.2.13). Catalysed by UDP-N-acetylmuramoyl-L-alanyl-D-glutamate--2,6-diaminopimelate ligase: murE (Cop2CBH44_24830).
  UDP-N-acetylmuramoyl-L-alanyl-gamma-D-glutamyl-meso-2,6-diaminopimelate => UDP-N-acetylmuramoyl-L-alanyl-D-glutamyl-6-carboxy-L-lysyl-D-alanyl-D-alanine. ATP + UDP-N-acetylmuramoyl-L-alanyl-gamma-D-glutamyl-meso-2,6-diaminopimelate + D-Alanyl-D-alanine <=> ADP + Orthophosphate + UDP-N-acetylmuramoyl-L-alanyl-D-glutamyl-6-carboxy-L-lysyl-D-alanyl-D-alanine (R04617, EC 6.3.2.10). Catalysed by Alr-MurF fusion protein: Cop2CBH44_19300; UDP-N-acetylmuramoyl-tripeptide--D-alanyl-D-alanine ligase: murF (Cop2CBH44_16220).
  L-Homoserine <=> L-Aspartate 4-semialdehyde. L-Homoserine + NAD+ <=> L-Aspartate 4-semialdehyde + NADH + H+ (R01773, EC 1.1.1.3). Catalysed by bifunctional aspartokinase / homoserine dehydrogenase 1: Cop2CBH44_26530.
  L-Homoserine <=> L-Aspartate 4-semialdehyde. L-Homoserine + NADP+ <=> L-Aspartate 4-semialdehyde + NADPH + H+ (R01775, EC 1.1.1.3). Catalysed by bifunctional aspartokinase / homoserine dehydrogenase 1: Cop2CBH44_26530.

Name of this pathway: Lysine biosynthesis - Coprobacter secundus subsp. similis
KEGG pathway copr00300
Class: Metabolism > Amino acid metabolism

Modules complete in this genome
  Lysine biosynthesis, DAP dehydrogenase pathway, aspartate => lysine (M00526)
  Lysine biosynthesis, DAP aminotransferase pathway, aspartate => lysine (M00527)
